Organism: Saccharopolyspora dendranthemae. Proteins placed by automatic annotation (unreviewed entries).

Sub-pathway: L-homocysteine from S-adenosyl-L-homocysteine
Step 1 of 1: adenosylhomocysteinase (EC 3.13.2.1). Genes: ahcY (FHU35_121084, A0A561UA41)
  S-adenosyl-L-homocysteine + H2O = L-homocysteine + adenosine [RHEA:21708]

Pathway: L-homocysteine biosynthesis (amino-acid biosynthesis) in Saccharopolyspora dendranthemae.
